EMBL GEMs Clostridium kluyveri DSM 555: genome-scale metabolic model of Clostridium kluyveri DSM 555
Built automatically with CarveMe from the RefSeq genome (Machado et al. 2018, PMID 30192979).

The model has 1275 reactions, 971 metabolites and 679 genes. Metabolites by compartment: cytosol 690, periplasm 144, extracellular space 137.
The model file names no subsystems; reactions are grouped by the subsystem or pathway that their identifiers have in BiGG, VMH, KEGG or MetaCyc, so a group may be only a fragment of its pathway.

Subsystems (reactions, genes):
- Exchange and demand reactions: 139, 0
- Glycerophospholipid metabolism: 108, 11
- Cofactor and Prosthetic Group Biosynthesis: 97, 79
- Cell Envelope Biosynthesis: 93, 36
- Transport, Inner Membrane: 81, 39
- Nucleotide Salvage Pathway: 74, 40
- Transport: 70, 86
- Transport, Outer Membrane Porin: 56, 2
- Alternate Carbon Metabolism: 54, 52
- Membrane Lipid Metabolism: 44, 20
- Transport, extracellular: 30, 19
- Inorganic Ion Transport and Metabolism: 26, 14
- Methionine Metabolism: 24, 24
- Arginine and proline metabolism: 23, 24
- Purine and Pyrimidine Biosynthesis: 23, 24
- Tyrosine, Tryptophan, and Phenylalanine Metabolism: 19, 25
- Glycolysis / Gluconeogenesis: 19, 28
- Valine, leucine, and isoleucine metabolism: 15, 13
- Threonine and Lysine Metabolism: 14, 17
- Transport, Outer Membrane: 12, 1
- Histidine metabolism: 12, 13
- Cysteine Metabolism: 11, 17
- Folate Metabolism: 11, 12
- Murein Recycling: 10, 8
- Pyruvate metabolism: 10, 17
- Membrane Metabolism: 10, 4
- Amino acids and related molecules: 9, 5
- Reactions with no subsystem: 9, 20
- Citric Acid Cycle: 8, 10
- Pentose phosphate pathway: 8, 7
- Energy Metabolism: 8, 14
- Murein Biosynthesis: 6, 4
- Alanine and Aspartate Metabolism: 6, 9
- Glycine and Serine Metabolism: 6, 11
- 4 hydroxyphenylacetate catabolism: 5, 2
- Fatty acid activation: 5, 2
- Central Metabolism: 5, 3
- Carbohydrates and related molecules: 4, 1
- Nitrogen metabolism: 4, 5
- Anaplerotic Reactions: 4, 5
- Fatty Acid Degradation: 3, 4
- Vitamins and Cofactor Biosynthesis: 3, 3
- Lysine biosynthesis: 3, 2
- Nucleotide Metabolism: 3, 3
- Amino Acid Metabolism: 3, 5
- Aromatic Compound degradation: 3, 1
- Oxidative Phosphorylation: 3, 3
- Pyrimidine metabolism: 3, 3
- Folate biosynthesis: 3, 2
- Fatty Acid Metabolism: 3, 0
- Glutamate metabolism: 3, 4
- Glyoxylate and dicarboxylate metabolism: 3, 3
- Methylglyoxal Metabolism: 3, 4
- Butanoate metabolism: 2, 2
- Lipids: 2, 2
- Thiamine metabolism: 2, 1
- Purine metabolism: 2, 2
- Alanine, aspartate and glutamate metabolism: 2, 2
- cyanophycin metabolism: 2, 2
- Riboflavin metabolism: 2, 2
- Phosphate and sulfur: 2, 0
- Putative Transporters: 2, 1
- Galactose metabolism: 2, 0
- Tyrosine metabolism: 2, 1
- Fructose and mannose metabolism: 2, 3
- NAD Metabolism: 2, 2
- Biomass and maintenance functions: 2, 3
- TCA cycle: 2, 2
- Gluconeogenesis: 2, 0
- Glycine, serine, alanine, and threonine metabolism: 2, 1
- Aromatic Compounds Degradation, B Ketoadipate pathway: 1, 0
- Benzoate degradation: 1, 1
- Aminosugars metabolism: 1, 0
- IMP Biosynthesis: 1, 1
- Redox Metabolism: 1, 1
- Phenylalanine, tyrosine and tryptophan biosynthesis: 1, 2
- Coenzymes and prosthetic groups: 1, 1
- Cellulose Metabolism: 1, 1
- Other Amino Acid Metabolism: 1, 1
- Pyrimidine catabolism: 1, 1
- Membrane bioenergetics: 1, 0
- Glycine, serine and threonine metabolism: 1, 4
- One carbon pool by folate: 1, 1
- Glycerolipid metabolism: 1, 1
- Nitrite metabolism: 1, 2
- Starch and sucrose metabolism: 1, 1
- Nicotinate and nicotinamide metabolism: 1, 1
- Nitrate Reduction Pathway: 1, 0
- Propanoate metabolism: 1, 0
- Respiration: 1, 1
- Starch metabolism: 1, 1
- Raffinose Metabolism: 1, 1
- Pentose and glucuronate interconversions: 1, 0
- Nucleotides: 1, 2
- Secondary transporters: 1, 0
- SUC transport: 1, 0
- Sulfur metabolism: 1, 0
- ATP-driven transport: 1, 5
- Tryptophan metabolism: 1, 2
- Aminosugar metabolism: 1, 2

Biomass reaction Biomass reaction: 0.000215957 10-Formyltetrahydrofolate + 0.497466 L-Alanine + 0.000215957 S-Adenosyl-L-methionine + 0.286451 L-Arginine + 0.233442 L-Asparagine + 0.233442 L-Aspartate + 52.4155 ATP + 0.00504062 Calcium + 0.00504062 Chloride + 0.000557809 Coenzyme A + 9.68419e-05 Co2+ + 0.129292 CTP + 0.000686609 Cu2+ + 0.0886878 L-Cysteine + 0.0253397 DATP + 0.0261638 DCTP + 0.0261638 DGTP + 0.0253397 DTTP + 0.000215957 Flavin adenine dinucleotide oxidized + 0.00650293 Fe2+ + 0.00756142 Fe3+ + 0.254849 L-Glutamine + 0.254849 L-Glutamate + 0.59329 Glycine + 0.208303 GTP + 47.0666 H2O + 0.0917461 L-Histidine + 0.281354 L-Isoleucine + 0.189029 Potassium + 0.436303 L-Leucine + 0.332324 L-Lysine + 0.148832 L-Methionine + 0.00840103 Magnesium + 0.000215957 5,10-Methylenetetrahydrofolate + 0.000669178 Mn2+ + 9.68419e-05 Menaquinol 8 + 0.00177318 Nicotinamide adenine dinucleotide + 0.000432883 Nicotinamide adenine dinucleotide phosphate + 0.179414 L-Phenylalanine + 0.214074 L-Proline + 0.000215957 Pyridoxal 5'-phosphate + 0.000215957 Riboflavin + 0.208977 L-Serine + 0.004201 Sulfate + 0.000215957 5,6,7,8-Tetrahydrofolate + 0.000215957 Thiamine diphosphate + 0.245675 L-Threonine + 0.0550478 L-Tryptophan + 0.133541 L-Tyrosine + 0.0968419 Undecaprenyl-diphospho-N-acetylmuramoyl-(N-acetylglucosamine)-L-ala-D-glu-meso-2,6-diaminopimeloyl-D-ala-D-ala + 0.139553 UTP + 0.409798 L-Valine + 0.000330231 Zinc => 52.2462 ADP + 52.2462 H+ + 52.242 Phosphate + 0.749462 Diphosphate